Thymidylate biosynthesis in Methylomagnum ishizawai RS11D-Pr

Genome GCF_019670005.1 (Gammaproteobacteria); 5 of 7 orthologous groups present.

- NrdD, Anaerobic ribonucleoside-triphosphate reductase (COG1328; EC 1.1.98.6): K5658_RS23600 (WP_246628651.1, 1324 aa)
  a ribonucleoside 5'-triphosphate + formate + H(+) = a 2'-deoxyribonucleoside 5'-triphosphate + CO2 + H2O
- Dcd, dCTP deaminase (COG0717; EC 3.5.4.13): K5658_RS08480 (WP_221066510.1, 188 aa)
  dCTP + H2O + H(+) = dUTP + NH4(+)
- Dut, dUTP pyrophosphatase (dUTPase) (COG0756; EC 3.6.1.23): K5658_RS03490 (WP_221065603.1, 153 aa)
  dUTP + H2O = dUMP + diphosphate + H(+)
- ThyA, Thymidylate synthase (COG0207; EC 2.1.1.45): K5658_RS00820 (WP_221065106.1, 264 aa)
  dUMP + (6R)-5,10-methylene-5,6,7,8-tetrahydrofolate = 7,8-dihydrofolate + dTMP
- Tmk, Thymidylate kinase (COG0125; EC 2.7.4.9): K5658_RS08870 (WP_221066579.1, 209 aa)
  dTMP + ATP = dTDP + ADP
Not found in this genome: Dut2 (COG4508), ThyX (COG1351)
